Biosynthesis of type II polyketide products - Mycobacteroides chelonae
KEGG pathway mche01057
Organism: Mycobacteroides chelonae (Prokaryotes > Bacteria > Actinomycetota > Mycobacteroides)
Genes are placed on KEGG's reference pathway by orthology. The organism may not use every step.
Only part of this genome's gene assignments is listed here.
Class: Metabolism > Metabolism of terpenoids and polyketides

Reactions:
Octaketide bicyclic intermediate => (S)-Chiral alcohol. Octaketide bicyclic intermediate + NADPH + H+ <=> (S)-Chiral alcohol + NADP+ (R09306, EC 1.1.1.-). Catalysed by ketoreductase RED1: BB28_03670.
(S)-Chiral alcohol <=> (S)-Hemiketal (R09307). Catalysed by ketoreductase RED1: BB28_03670.
(S)-Hemiketal => (S)-DNPA. (S)-Hemiketal <=> (S)-DNPA + H2O (R09308, EC 4.2.1.-). Catalysed by ketoreductase RED1: BB28_03670.
